Dimethylallyl diphosphate biosynthesis in Candidatus Thiodiazotropha endoloripes

Class: Isoprenoid biosynthesis. Proteins placed by automatic annotation (unreviewed entries).

Sub-pathway: dimethylallyl diphosphate from (2E)-4-hydroxy-3-methylbutenyl diphosphate
Step 1 of 1: 4-hydroxy-3-methylbut-2-enyl diphosphate reductase (EC 1.17.7.4). Genes: ispH (A3196_01035, A0A1E2UL20)
  dimethylallyl diphosphate + 2 oxidized [2Fe-2S]-[ferredoxin] + H2O = (2E)-4-hydroxy-3-methylbut-2-enyl diphosphate + 2 reduced [2Fe-2S]-[ferredoxin] + 2 H(+) [RHEA:24825]
  isopentenyl diphosphate + 2 oxidized [2Fe-2S]-[ferredoxin] + H2O = (2E)-4-hydroxy-3-methylbut-2-enyl diphosphate + 2 reduced [2Fe-2S]-[ferredoxin] + 2 H(+) [RHEA:24488]
